Type V secretion system in Cytophaga hutchinsonii ATCC 33406

Genome GCF_000014145.1 (Bacteroidota); 1 of 4 orthologous groups present.

- TamB, Autotransporter translocation and assembly protein TamB (COG2911): CHU_RS05950 (WP_041932225.1, 1657 aa), CHU_RS09575 (WP_011585340.1, 1513 aa)
Not found in this genome: FhaC (COG2831), Hia (COG5295), EstA (COG5571)
